# Peptidoglycan biosynthesis - Litchfieldia suaedae
KEGG pathway csua00550
Organism: Litchfieldia suaedae (Prokaryotes > Bacteria > Bacilli > Litchfieldia)
Genes are placed on KEGG's reference pathway by orthology. The organism may not use every step.
Class: Metabolism > Glycan biosynthesis and metabolism

Peptidoglycan is a macromolecule made of long aminosugar strands cross-linked by short peptides. It forms the cell wall in bacteria surrounding the cytoplasmic membrane. The glycan strands are typically comprised of repeating N-acetylglucosamine (GlcNAc) and N-acetylmuramic acid (MurNAc) disaccharides. Each MurNAc is linked to a peptide of three to five amino acid residues. Disaccharide subunits are first assembled on the cytoplasmic side of the bacterial membrane on a polyisoprenoid anchor (lipid I and II). Polymerization of disaccharide subunits by transglycosylases and cross-linking of glycan strands by transpeptidases occur on the other side of the membrane. Bacterial cell wall biosynthesis inhibitors form a major class of antibiotics.

Reactions
- UDP-N-acetyl-alpha-D-glucosamine => UDP-N-acetyl-3-(1-carboxyvinyl)-D-glucosamine. Phosphoenolpyruvate + UDP-N-acetyl-alpha-D-glucosamine <=> UDP-N-acetyl-3-(1-carboxyvinyl)-D-glucosamine + Orthophosphate (R00660, EC 2.5.1.7). Catalysed by UDP-N-acetylglucosamine 1-carboxyvinyltransferase: murA (IM538_22465), IM538_22715.
- UDP-N-acetyl-3-(1-carboxyvinyl)-D-glucosamine => UDP-N-acetylmuramate. UDP-N-acetylmuramate + NAD+ <=> UDP-N-acetyl-3-(1-carboxyvinyl)-D-glucosamine + NADH + H+ (R03191, EC 1.3.1.98). Catalysed by UDP-N-acetylmuramate dehydrogenase: murB (IM538_10385).
- UDP-N-acetylmuramate => UDP-N-acetylmuramoyl-L-alanine. ATP + UDP-N-acetylmuramate + L-Alanine <=> ADP + Orthophosphate + UDP-N-acetylmuramoyl-L-alanine (R03193, EC 6.3.2.8). Catalysed by UDP-N-acetylmuramate--alanine ligase: IM538_18975.
- UDP-N-acetylmuramoyl-L-alanine => UDP-N-acetylmuramoyl-L-alanyl-D-glutamate. ATP + UDP-N-acetylmuramoyl-L-alanine + D-Glutamate <=> ADP + Orthophosphate + UDP-N-acetylmuramoyl-L-alanyl-D-glutamate (R02783, EC 6.3.2.9). Catalysed by UDP-N-acetylmuramoylalanine--D-glutamate ligase: IM538_10370.
- UDP-N-acetylmuramoyl-L-alanyl-gamma-D-glutamyl-L-lysine + D-Alanyl-D-alanine => UDPMurNAc(oyl-L-Ala-D-gamma-Glu-L-Lys-D-Ala-D-Ala). ATP + UDP-N-acetylmuramoyl-L-alanyl-gamma-D-glutamyl-L-lysine + D-Alanyl-D-alanine <=> ADP + Orthophosphate + UDPMurNAc(oyl-L-Ala-D-gamma-Glu-L-Lys-D-Ala-D-Ala) (R04573, EC 6.3.2.10). Catalysed by UDP-N-acetylmuramoyl-tripeptide--D-alanyl-D-alanine ligase: IM538_01135.
- UDPMurNAc(oyl-L-Ala-D-gamma-Glu-L-Lys-D-Ala-D-Ala) + di-trans,poly-cis-Undecaprenyl phosphate => MurAc(oyl-L-Ala-D-gamma-Glu-L-Lys-D-Ala-D-Ala)-diphospho-undecaprenol. UDPMurNAc(oyl-L-Ala-D-gamma-Glu-L-Lys-D-Ala-D-Ala) + di-trans,poly-cis-Undecaprenyl phosphate <=> UMP + MurAc(oyl-L-Ala-D-gamma-Glu-L-Lys-D-Ala-D-Ala)-diphospho-undecaprenol (R05629, EC 2.7.8.13). Catalysed by phospho-N-acetylmuramoyl-pentapeptide-transferase: IM538_10365.
- MurAc(oyl-L-Ala-D-gamma-Glu-L-Lys-D-Ala-D-Ala)-diphospho-undecaprenol => Undecaprenyl-diphospho-N-acetylmuramoyl-(N-acetylglucosamine)-L-alanyl-gamma-D-glutamyl-L-lysyl-D-alanyl-D-alanine. MurAc(oyl-L-Ala-D-gamma-Glu-L-Lys-D-Ala-D-Ala)-diphospho-undecaprenol + UDP-N-acetyl-alpha-D-glucosamine <=> Undecaprenyl-diphospho-N-acetylmuramoyl-(N-acetylglucosamine)-L-alanyl-gamma-D-glutamyl-L-lysyl-D-alanyl-D-alanine + UDP (R05662, EC 2.4.1.227). Catalysed by UDP-N-acetylglucosamine--N-acetylmuramyl-(pentapeptide) pyrophosphoryl-undecaprenol N-acetylglucosamine transferase: murG (IM538_10380), IM538_14410.
- UDP-N-acetylmuramoyl-L-alanyl-D-glutamate => UDP-N-acetylmuramoyl-L-alanyl-gamma-D-glutamyl-meso-2,6-diaminopimelate. ATP + UDP-N-acetylmuramoyl-L-alanyl-D-glutamate + meso-2,6-Diaminoheptanedioate <=> ADP + Orthophosphate + UDP-N-acetylmuramoyl-L-alanyl-gamma-D-glutamyl-meso-2,6-diaminopimelate (R02788, EC 6.3.2.13). Catalysed by UDP-N-acetylmuramoyl-L-alanyl-D-glutamate--2,6-diaminopimelate ligase: IM538_10355, IM538_12290, IM538_13865.
- UDP-N-acetylmuramoyl-L-alanyl-gamma-D-glutamyl-meso-2,6-diaminopimelate + D-Alanyl-D-alanine => UDP-N-acetylmuramoyl-L-alanyl-D-glutamyl-6-carboxy-L-lysyl-D-alanyl-D-alanine. ATP + UDP-N-acetylmuramoyl-L-alanyl-gamma-D-glutamyl-meso-2,6-diaminopimelate + D-Alanyl-D-alanine <=> ADP + Orthophosphate + UDP-N-acetylmuramoyl-L-alanyl-D-glutamyl-6-carboxy-L-lysyl-D-alanyl-D-alanine (R04617, EC 6.3.2.10). Catalysed by UDP-N-acetylmuramoyl-tripeptide--D-alanyl-D-alanine ligase: IM538_01135.
- UDP-N-acetylmuramoyl-L-alanyl-D-glutamyl-6-carboxy-L-lysyl-D-alanyl-D-alanine + di-trans,poly-cis-Undecaprenyl phosphate => Undecaprenyl-diphospho-N-acetylmuramoyl-L-alanyl-D-glutamyl-meso-2,6-diaminopimeloyl-D-alanyl-D-alanine. UDP-N-acetylmuramoyl-L-alanyl-D-glutamyl-6-carboxy-L-lysyl-D-alanyl-D-alanine + di-trans,poly-cis-Undecaprenyl phosphate <=> UMP + Undecaprenyl-diphospho-N-acetylmuramoyl-L-alanyl-D-glutamyl-meso-2,6-diaminopimeloyl-D-alanyl-D-alanine (R05630, EC 2.7.8.13). Catalysed by phospho-N-acetylmuramoyl-pentapeptide-transferase: IM538_10365.
- Undecaprenyl-diphospho-N-acetylmuramoyl-L-alanyl-D-glutamyl-meso-2,6-diaminopimeloyl-D-alanyl-D-alanine => Undecaprenyl-diphospho-N-acetylmuramoyl-(N-acetylglucosamine)-L-alanyl-D-glutamyl-meso-2,6-diaminopimeloyl-D-alanyl-D-alanine. Undecaprenyl-diphospho-N-acetylmuramoyl-L-alanyl-D-glutamyl-meso-2,6-diaminopimeloyl-D-alanyl-D-alanine + UDP-N-acetyl-alpha-D-glucosamine <=> Undecaprenyl-diphospho-N-acetylmuramoyl-(N-acetylglucosamine)-L-alanyl-D-glutamyl-meso-2,6-diaminopimeloyl-D-alanyl-D-alanine + UDP (R05032, EC 2.4.1.227). Catalysed by UDP-N-acetylglucosamine--N-acetylmuramyl-(pentapeptide) pyrophosphoryl-undecaprenol N-acetylglucosamine transferase: murG, IM538_14410.
- UDP-N-acetyl-3-(1-carboxyvinyl)-D-glucosamine => UDP-N-acetylmuramate. UDP-N-acetylmuramate + NADP+ <=> UDP-N-acetyl-3-(1-carboxyvinyl)-D-glucosamine + NADPH + H+ (R03192, EC 1.3.1.98). Catalysed by UDP-N-acetylmuramate dehydrogenase: murB.
- D-Alanine <=> D-Alanyl-D-alanine. ATP + 2 D-Alanine <=> ADP + Orthophosphate + D-Alanyl-D-alanine (R01150, EC 6.3.2.4). Catalysed by D-alanine-D-alanine ligase: IM538_01130.
- di-trans,poly-cis-Undecaprenol => di-trans,poly-cis-Undecaprenyl phosphate. ATP + di-trans,poly-cis-Undecaprenol <=> ADP + di-trans,poly-cis-Undecaprenyl phosphate (R05626, EC 2.7.1.66). Catalysed by undecaprenol kinase: IM538_17425.
- trans,trans-Farnesyl diphosphate => di-trans,poly-cis-Undecaprenyl diphosphate. trans,trans-Farnesyl diphosphate + 8 Isopentenyl diphosphate <=> di-trans,poly-cis-Undecaprenyl diphosphate + 8 Diphosphate (R06447, EC 2.5.1.31). Catalysed by undecaprenyl diphosphate synthase: IM538_10995.
- di-trans,poly-cis-Undecaprenyl diphosphate => di-trans,poly-cis-Undecaprenyl phosphate. di-trans,poly-cis-Undecaprenyl diphosphate + H2O <=> di-trans,poly-cis-Undecaprenyl phosphate + Orthophosphate (R05627, EC 3.6.1.27). Catalysed by undecaprenyl-diphosphatase: IM538_05270, IM538_20635.

Other genes on the map
- IM538_00085: D-alanyl-D-alanine carboxypeptidase [K07258; EC 3.4.16.4]
- IM538_04150: D-alanyl-D-alanine carboxypeptidase [K07258; EC 3.4.16.4]
- IM538_04225: PBP1A family penicillin-binding protein [K12555; EC 2.4.99.28, 3.4.16.4]
- IM538_04695: PBP1A family penicillin-binding protein [K12555; EC 2.4.99.28, 3.4.16.4]
- IM538_10125: FtsW\/RodA\/SpoVE family cell cycle protein [K03588; EC 2.4.99.28]
- IM538_10345: penicillin-binding protein 2B [K08724]
- IM538_10350: stage V sporulation protein D (sporulation-specific penicillin-binding protein) [K08384]
- spoVE (IM538_10375): stage V sporulation protein E [K03588; EC 2.4.99.28]
- dacB (IM538_12680): D-alanyl-D-alanine carboxypeptidase/D-alanyl-D-alanine-endopeptidase [K07259; EC 3.4.16.4, 3.4.21.-]
- IM538_14535: M15 family metallopeptidase [K07260; EC 3.4.17.14]
- IM538_15550: PBP1A family penicillin-binding protein [K05366; EC 2.4.99.28, 3.4.16.4]
- IM538_16025: D-alanyl-D-alanine carboxypeptidase [K07258; EC 3.4.16.4]
- IM538_16160: D-alanyl-D-alanine carboxypeptidase [K07258; EC 3.4.16.4]
- IM538_17250: penicillin-binding protein A [K21465]
- IM538_18915: penicillin-binding protein 1B [K03693]
- IM538_20535: D-alanyl-D-alanine carboxypeptidase [K07258; EC 3.4.16.4]
- IM538_22830: PBP1A family penicillin-binding protein [K21464; EC 2.4.99.28, 3.4.16.4]

Compounds on the reference map, across all species
UDP-N-acetyl-alpha-D-glucosamine; D-Alanine; trans,trans-Farnesyl diphosphate; UDP-N-acetylmuramoyl-L-alanyl-D-glutamate; D-Alanyl-D-alanine; UDP-N-acetylmuramate; UDP-N-acetylmuramoyl-L-alanine; di-trans,poly-cis-Undecaprenyl diphosphate; UDP-N-acetyl-3-(1-carboxyvinyl)-D-glucosamine; UDPMurNAc(oyl-L-Ala-D-gamma-Glu-L-Lys-D-Ala-D-Ala); MurAc(oyl-L-Ala-D-gamma-Glu-L-Lys-D-Ala-D-Ala)-diphospho-undecaprenol; UDP-N-acetylmuramoyl-L-alanyl-gamma-D-glutamyl-meso-2,6-diaminopimelate; UDP-N-acetylmuramoyl-L-alanyl-D-glutamyl-6-carboxy-L-lysyl-D-alanyl-D-alanine; UDP-N-acetylmuramoyl-L-alanyl-gamma-D-glutamyl-L-lysine; Undecaprenyl-diphospho-N-acetylmuramoyl-(N-acetylglucosamine)-L-alanyl-gamma-D-glutamyl-L-lysyl-D-alanyl-D-alanine; Undecaprenyl-diphospho-N-acetylmuramoyl-(N-acetylglucosamine)-L-alanyl-D-isoglutaminyl-L-lysyl-D-alanyl-D-alanine; Undecaprenyl-diphospho-N-acetylmuramoyl-(N-acetylglucosamine)-L-alanyl-D-isoglutaminyl-L-lysyl-(glycyl)5-D-alanyl-D-alanine; Crosslinked peptidoglycan; Undecaprenyl-diphospho-N-acetylmuramoyl-L-alanyl-D-glutamyl-meso-2,6-diaminopimeloyl-D-alanyl-D-alanine; Undecaprenyl-diphospho-N-acetylmuramoyl-(N-acetylglucosamine)-L-alanyl-D-glutamyl-meso-2,6-diaminopimeloyl-D-alanyl-D-alanine; Undecaprenyl-diphospho-N-acetylmuramoyl-(N-acetylglucosamine)-L-alanyl-D-isoglutaminyl-L-lysyl-(glycyl)-D-alanyl-D-alanine; Undecaprenyl-diphospho-N-acetylmuramoyl-(N-acetylglucosamine)-L-alanyl-D-isoglutaminyl-L-lysyl-(glycyl)3-D-alanyl-D-alanine; Undecaprenyl-diphospho-N-acetylmuramoyl-(N-acetylglucosamine)-L-alanyl-gamma-D-glutamyl-L-lysyl-(L-alanyl-L-alanyl)-D-alanyl-D-alanine; Undecaprenyl-diphospho-N-acetylmuramoyl-(N-acetylglucosamine)-L-alanyl-gamma-D-glutamyl-L-lysyl-(L-alanyl)-D-alanyl-D-alanine; di-trans,poly-cis-Undecaprenyl phosphate; di-trans,poly-cis-Undecaprenol; UDP-N-acetyl-alpha-D-muramoyl-L-alanyl-L-glutamate

Related pathways
- D-Amino acid metabolism; Amino sugar and nucleotide sugar metabolism; Terpenoid backbone biosynthesis
